# Galactose metabolism - Corynebacterium renale
KEGG pathway crl00052
Organism: Corynebacterium renale (Prokaryotes > Bacteria > Actinomycetota > Corynebacterium)
Projected from a reference pathway through KEGG orthologs, so not all of it need apply to this organism.
Class: Metabolism > Carbohydrate metabolism

UDP-Galf biosynthesis, UDP-Glc => UDP-Galf (module M01004, complete in this genome)
Step 1: UDP-glucose <=> UDP-alpha-D-galactose (R00291, EC 5.1.3.2). Catalysed by UDP-glucose 4-epimerase: rffG (NCTC7448_01091).
Step 2: UDP-alpha-D-galactose <=> UDP-alpha-D-galactofuranose (R00505, EC 5.4.99.9). Catalysed by UDP-galactopyranose mutase: glf (NCTC7448_00664).

Further reactions
alpha-D-Galactose => alpha-D-Galactose 1-phosphate. ATP + alpha-D-Galactose <=> ADP + alpha-D-Galactose 1-phosphate (R01092, EC 2.7.1.6). Catalysed by galactokinase: galK (NCTC7448_00076).
D-Tagatose 6-phosphate <=> D-Tagatose 1,6-bisphosphate. D-Tagatose 6-phosphate + ATP <=> D-Tagatose 1,6-bisphosphate + ADP (R03236, EC 2.7.1.11). Catalysed by ATP-dependent phosphofructokinase / diphosphate-dependent phosphofructokinase: pfkA (NCTC7448_01743).
alpha-D-Glucose <=> alpha-D-Glucose 6-phosphate. ATP + alpha-D-Glucose <=> ADP + alpha-D-Glucose 6-phosphate (R01786, EC 2.7.1.2). Catalysed by glucokinase: glk (NCTC7448_00033).
Sucrose => D-Glucose + D-Fructose. Sucrose + H2O <=> D-Fructose + D-Glucose (R00801, EC 3.2.1.26). Catalysed by beta-fructofuranosidase: sacA (NCTC7448_01654).
Raffinose => Melibiose. Raffinose + H2O <=> Melibiose + D-Fructose (R02410, EC 3.2.1.26). Catalysed by beta-fructofuranosidase: sacA.
Stachyose => D-Gal alpha 1->6D-Gal alpha 1->6D-Glucose. Stachyose + H2O <=> D-Gal alpha 1->6D-Gal alpha 1->6D-Glucose + D-Fructose (R03635, EC 3.2.1.26). Catalysed by beta-fructofuranosidase: sacA.
D-Glucose 1-phosphate <=> UDP-glucose. UTP + D-Glucose 1-phosphate <=> Diphosphate + UDP-glucose (R00289, EC 2.7.7.9). Catalysed by UTP--glucose-1-phosphate uridylyltransferase: GalU1 (NCTC7448_01508).

Modules complete in this genome
UDP-Galf biosynthesis, UDP-Glc => UDP-Galf (M01004)
